Photosynthesis > calvin cycle > ribulose-1,5-bisphosphat carboxylase/oxygenase (RuBisCo) activity > regulation > lysine N-methyltransferase
Galdieria sulphuraria, MapMan bin assignment (Mercator4 X4, Ensembl Plants 39)

Identifier: 1.2.1.3.1
Parent bin: Photosynthesis > calvin cycle > ribulose-1,5-bisphosphat carboxylase/oxygenase (RuBisCo) activity > regulation

Genes assigned to this bin (1):
- Gasu_15050
